BMP6: predicted functional interactions
Reactome functional interaction network. Organism: Homo sapiens.

- BMP6 has a predicted functional interaction (classifier score) with ACVR1 (0.94), ACVR2A (0.91), ACVR2B (0.94), BMP2 (0.89), BMP3 (0.90), BMP4 (0.89), BMP7 (0.88), BMP8B (0.92).